Pathway: Cysteine and methionine metabolism - Nostoc punctiforme
KEGG pathway npu00270
Organism: Nostoc punctiforme (Prokaryotes > Bacteria > Cyanobacteriota > Nostoc)
The steps and any description are KEGG's general ones. This genome's genes are matched to them by orthology.
Class: Metabolism > Amino acid metabolism

Cysteine and methionine are sulfur-containing amino acids. Cysteine is synthesized from serine through different pathways in different organism groups. In bacteria and plants, cysteine is converted from serine (via acetylserine) by transfer of hydrogen sulfide. In animals, methionine-derived homocysteine is used as sulfur source and its condensation product with serine (cystathionine) is converted to cysteine. Cysteine is metabolized to pyruvate in multiple routes. Methionine is an essential amino acid, which animals cannot synthesize. In bacteria and plants, methionine is synthesized from aspartate. S-Adenosylmethionine (SAM), synthesized from methionine and ATP, is a methyl group donor in many important transfer reactions including DNA methylation for regulation of gene expression. SAM may also be used to regenerate methionine in the methionine salvage pathway.

## Cysteine biosynthesis, serine => cysteine (module M00021, complete in this genome)
1. L-Serine <=> O-Acetyl-L-serine. L-Serine + Acetyl-CoA <=> O-Acetyl-L-serine + CoA (R00586, EC 2.3.1.30). Catalysed by serine O-acetyltransferase: Npun_R5406, Npun_R5750, Npun_F0427.
2. O-Acetyl-L-serine + Hydrogen sulfide => L-Cysteine. O-Acetyl-L-serine + Hydrogen sulfide <=> L-Cysteine + Acetate (R00897, EC 2.5.1.47). Catalysed by cysteine synthase: Npun_F5408, Npun_F2809, Npun_R0343, Npun_F6516.

## Methionine biosynthesis, aspartate => homoserine => methionine (module M00017, partly present)
1. L-Aspartate => 4-Phospho-L-aspartate. ATP + L-Aspartate <=> ADP + 4-Phospho-L-aspartate (R00480, EC 2.7.2.4). Catalysed by aspartate kinase: Npun_R4597.
2. 4-Phospho-L-aspartate => L-Aspartate 4-semialdehyde. L-Aspartate 4-semialdehyde + Orthophosphate + NADP+ <=> 4-Phospho-L-aspartate + NADPH + H+ (R02291, EC 1.2.1.11). Catalysed by aspartate-semialdehyde dehydrogenase: Npun_R0848.
3. L-Aspartate 4-semialdehyde <=> L-Homoserine. L-Homoserine + NAD+ <=> L-Aspartate 4-semialdehyde + NADH + H+ (R01773, EC 1.1.1.3). Catalysed by homoserine dehydrogenase: Npun_R2750. Alternatively: L-Homoserine + NADP+ <=> L-Aspartate 4-semialdehyde + NADPH + H+ (R01775, EC 1.1.1.3). Catalysed by homoserine dehydrogenase: Npun_R2750.
4. L-Homoserine <=> O-Succinyl-L-homoserine. Succinyl-CoA + L-Homoserine <=> CoA + O-Succinyl-L-homoserine (R01777, EC 2.3.1.46). Catalysed by homoserine O-acetyltransferase/O-succinyltransferase: Npun_R6426.
5. O-Succinyl-L-homoserine => L-Cystathionine. Reaction R03260. No gene is listed for this step.
6. From the product of step 3: L-Homoserine => O-Phospho-L-homoserine. ATP + L-Homoserine <=> ADP + O-Phospho-L-homoserine (R01771, EC 2.7.1.39). Catalysed by homoserine kinase: Npun_R2297.
7. O-Phospho-L-homoserine => L-Cystathionine. Reaction R13363. No gene is listed for this step.
8. L-Cystathionine => L-Homocysteine. Reaction R01286. No gene is listed for this step.
9. L-Homocysteine => L-Methionine. 5-Methyltetrahydrofolate + L-Homocysteine <=> Tetrahydrofolate + L-Methionine (R00946, EC 2.1.1.13). Catalysed by 5-methyltetrahydrofolate--homocysteine methyltransferase: Npun_F0065.

## Methionine degradation (module M00035, partly present)
1. L-Methionine => S-Adenosyl-L-methionine. Orthophosphate + Diphosphate + S-Adenosyl-L-methionine <=> ATP + L-Methionine + H2O (R00177, EC 2.5.1.6). Catalysed by S-adenosylmethionine synthetase: Npun_F2753.
2. S-Adenosyl-L-methionine => S-Adenosyl-L-homocysteine. S-Adenosyl-L-methionine + DNA cytosine <=> S-Adenosyl-L-homocysteine + 5-Methylcytosine in DNA (R04858, EC 2.1.1.37). Catalysed by DNA (cytosine-5)-methyltransferase 1: Npun_F2933, Npun_F4343, Npun_R6310, Npun_F3043, Npun_AR147.
3. S-Adenosyl-L-homocysteine => L-Homocysteine. S-Adenosyl-L-homocysteine + H2O <=> Adenosine + L-Homocysteine (R00192, EC 3.13.2.1). Catalysed by adenosylhomocysteinase: Npun_R1054.
4. L-Serine + L-Homocysteine => L-Cystathionine. Reaction R01290. No gene is listed for this step.

## Further reactions
- 5'-Methylthioadenosine => S-Methyl-5-thio-D-ribose 1-phosphate. 5'-Methylthioadenosine + Orthophosphate <=> Adenine + S-Methyl-5-thio-D-ribose 1-phosphate (R01402, EC 2.4.2.28). Catalysed by 5'-methylthioadenosine phosphorylase: Npun_F6610; purine-nucleoside/S-methyl-5'-thioadenosine phosphorylase / adenosine deaminase: Npun_R0056.
- S-Methyl-5-thio-D-ribose 1-phosphate <=> S-Methyl-5-thio-D-ribulose 1-phosphate (R04420, EC 5.3.1.23). Catalysed by methylthioribose-1-phosphate isomerase: Npun_F5471.
- 1,2-Dihydroxy-5-(methylthio)pent-1-en-3-one => 4-Methylthio-2-oxobutanoic acid. 1,2-Dihydroxy-5-(methylthio)pent-1-en-3-one + Oxygen <=> 4-Methylthio-2-oxobutanoic acid + Formate (R07364, EC 1.13.11.54). Catalysed by 1,2-dihydroxy-3-keto-5-methylthiopentene dioxygenase: Npun_R2028.
- Methanethiol => L-Methionine. O-Acetyl-L-homoserine + Methanethiol <=> L-Methionine + Acetate (R00651, EC 2.5.1.49). Catalysed by O-acetylhomoserine (thiol)-lyase: Npun_R6427.
- 1,2-Dihydroxy-5-(methylthio)pent-1-en-3-one => 3-(Methylthio)propanoate. 1,2-Dihydroxy-5-(methylthio)pent-1-en-3-one + Oxygen <=> 3-(Methylthio)propanoate + Formate + CO (R07363, EC 1.13.11.53). Catalysed by 1,2-dihydroxy-3-keto-5-methylthiopentene dioxygenase: Npun_R2028.
- L-Aspartate 4-semialdehyde => L-Homocysteine. Hydrogen sulfide + L-Aspartate 4-semialdehyde + 2 Reduced ferredoxin + 2 H+ <=> L-Homocysteine + H2O + 2 Oxidized ferredoxin (R12505, EC 2.8.1.16). Catalysed by L-aspartate semialdehyde sulfurtransferase: Npun_F2759; L-aspartate semialdehyde sulfurtransferase ferredoxin: Npun_F4770.
- L-Homoserine => O-Acetyl-L-homoserine. Acetyl-CoA + L-Homoserine <=> CoA + O-Acetyl-L-homoserine (R01776, EC 2.3.1.31). Catalysed by homoserine O-acetyltransferase/O-succinyltransferase: Npun_R6426.
- O-Acetyl-L-homoserine => L-Homocysteine. O-Acetyl-L-homoserine + Hydrogen sulfide <=> L-Homocysteine + Acetate (R01287, EC 2.5.1.49). Catalysed by O-acetylhomoserine (thiol)-lyase: Npun_R6427.
- O-Acetyl-L-homoserine => L-Homocysteine. O-Acetyl-L-homoserine + Thiosulfate + Thioredoxin + H+ <=> L-Homocysteine + Sulfite + Thioredoxin disulfide + Acetate (R02026). Catalysed by O-acetylhomoserine (thiol)-lyase: Npun_R6427.
- gamma-L-Glutamyl-L-2-aminobutyrate => Ophthalmate. ATP + gamma-L-Glutamyl-L-2-aminobutyrate + Glycine <=> ADP + Orthophosphate + Ophthalmate (R10994, EC 6.3.2.3). Catalysed by glutathione synthase: Npun_F4803.
- 3-Sulfino-L-alanine => 3-Sulfinylpyruvate. 3-Sulfino-L-alanine + 2-Oxoglutarate <=> 3-Sulfinylpyruvate + L-Glutamate (R02619, EC 2.6.1.1). Catalysed by aspartate aminotransferase: Npun_R0187.
- Mercaptopyruvate => 3-Mercaptolactate. 3-Mercaptolactate + NAD+ <=> Mercaptopyruvate + NADH + H+ (R03104, EC 1.1.1.27). Catalysed by L-lactate dehydrogenase: Npun_R1983.
- Mercaptopyruvate => Pyruvate. Mercaptopyruvate + Thioredoxin <=> Hydrogen sulfide + Pyruvate + Thioredoxin disulfide (R03105, EC 2.8.1.2). Catalysed by thiosulfate/3-mercaptopyruvate sulfurtransferase: Npun_R5269, Npun_R0904, Npun_F0539.
- L-Cysteine <=> Mercaptopyruvate. L-Cysteine + 2-Oxoglutarate <=> Mercaptopyruvate + Glutamate (R00896, EC 2.6.1.1). Catalysed by aspartate aminotransferase: Npun_R0187.
- L-Cysteate <=> 3-Sulfopyruvate. L-Cysteate + 2-Oxoglutarate <=> 3-Sulfopyruvate + L-Glutamate (R02433, EC 2.6.1.1). Catalysed by aspartate aminotransferase: Npun_R0187.
- 3-Phosphonooxypyruvate <=> 3-Phospho-D-glycerate. 3-Phospho-D-glycerate + NAD+ <=> 3-Phosphonooxypyruvate + NADH + H+ (R01513, EC 1.1.1.95). Catalysed by D-3-phosphoglycerate dehydrogenase / 2-oxoglutarate reductase: Npun_R5218.
- O-Phospho-L-serine => L-Cysteine. O-Phospho-L-serine + Hydrogen sulfide <=> L-Cysteine + Orthophosphate (R07274, EC 2.5.1.47). Catalysed by cysteine synthase: Npun_F5408, Npun_F2809, Npun_R0343, Npun_F6516.
- (2R)-3-Sulfolactate <=> 3-Sulfopyruvate. (2R)-3-Sulfolactate + NAD+ <=> 3-Sulfopyruvate + NADH + H+ (R07136, EC 1.1.1.37). Catalysed by malate dehydrogenase: Npun_R3934.

## Compounds on the reference map, across all species
S-Adenosyl-L-methionine; S-Adenosyl-L-homocysteine; Pyruvate; L-Alanine; L-Aspartate; Glutathione; Sulfate; L-Serine; L-Methionine; Sulfite; L-Cysteine; 2-Oxobutanoate; L-Homocysteine; 5'-Methylthioadenosine; 3-Phospho-D-glycerate; L-Homoserine; Hydrogen sulfide; Methanethiol; L-Aspartate 4-semialdehyde; L-Cystine; L-Cysteate; 3-Sulfino-L-alanine; D-Cysteine; Mercaptopyruvate; O-Acetyl-L-serine; O-Phospho-L-serine; O-Acetyl-L-homoserine; O-Phospho-L-homoserine; O-Succinyl-L-homoserine; S-Adenosylmethioninamine; 4-Methylthio-2-oxobutanoic acid; 1-Aminocyclopropane-1-carboxylate; L-Homocystine; Thiocysteine; Dehydroalanine; L-Cystathionine; (S)-2-Aminobutanoate; L-Methionine S-oxide; 4-Phospho-L-aspartate; 5-Methylthio-D-ribose; N-Formylmethionine; 3-Phosphonooxypyruvate; S-Inosyl-L-homocysteine; S-Ribosyl-L-homocysteine; S-Methyl-5-thio-D-ribose 1-phosphate; S-Methyl-5-thio-D-ribulose 1-phosphate; Nicotianamine; Aminoacyl-L-methionine; S-Glutathionyl-L-cysteine; 3-Sulfinylpyruvate; 3-Sulfopyruvate; 3-Mercaptolactate; S-Sulfo-L-cysteine; Ethylene; 3-(Methylthio)propanoate; Sulfur dioxide; 1-Deoxy-D-xylulose 5-phosphate; HSO3-; (S)-3-Sulfolactate; (2R)-3-Sulfolactate; 1,2-Dihydroxy-5-(methylthio)pent-1-en-3-one; 2,3-Diketo-5-methylthiopentyl-1-phosphate; 2-Hydroxy-3-keto-5-methylthiopentenyl-1-phosphate; N-Acyl-L-homoserine lactone; 5'-S-Methyl-5'-thioinosine; gamma-L-Glutamyl-L-2-aminobutyrate; Ophthalmate; S-Methyl-1-thio-D-xylulose 5-phosphate

## Modules complete in this genome
- Cysteine biosynthesis, serine => cysteine (M00021)

## Related pathways
- Glycolysis / Gluconeogenesis; Alanine, aspartate and glutamate metabolism; Glycine, serine and threonine metabolism; Valine, leucine and isoleucine biosynthesis; Taurine and hypotaurine metabolism; Glutathione metabolism; Pyruvate metabolism; Propanoate metabolism; Pantothenate and CoA biosynthesis; Terpenoid backbone biosynthesis; Sulfur metabolism
